Glucosinolate biosynthesis in Azospirillum brasilense Sp245
Subsystem of Path2Models BMID000000142399, a genome-scale metabolic model of Azospirillum brasilense Sp245. It holds 3 reactions and 4 genes.
The model assigns no subsystems; reactions are grouped by the KEGG pathway of their KEGG reaction, so a group may be only a fragment of its pathway. Arrows are two-way because the pipeline did not curate directions.

1. L-Valine:2-oxoglutarate aminotransferase (MNXR32586_i), EC 2.6.1.42, 2.6.1.6
   3-methyl-2-oxobutanoate + L-glutamate <=> L-valine zwitterion + 2-oxoglutarate  (intracellular)
   Genes: AZOBR_200131 or AZOBR_p130192 or AZOBR_p230039 or AZOBR_p470040
   KEGG R01214

2. L-Isoleucine:2-oxoglutarate aminotransferase (MNXR31743_i), EC 2.6.1.42, 2.6.1.67
   2-oxoglutarate + L-isoleucine zwitterion <=> (S)-3-methyl-2-oxovalerate + L-glutamate  (intracellular)
   Genes: AZOBR_200131 or AZOBR_p130192 or AZOBR_p230039 or AZOBR_p470040
   KEGG R02199

3. L-Leucine:2-oxoglutarate aminotransferase (MNXR31792_i), EC 2.6.1.42, 2.6.1.6, 2.6.1.67
   4-methyl-2-oxopentanoate + L-glutamate <=> L-leucine zwitterion + 2-oxoglutarate  (intracellular)
   Genes: AZOBR_200131 or AZOBR_p130192 or AZOBR_p230039 or AZOBR_p470040
   KEGG R01090